Organism: candidate division MSBL1 archaeon SCGC-AAA259E19. Proteins placed by automatic annotation (unreviewed entries).

Member: tRNA uracil 4-sulfurtransferase (EC 2.8.1.4). Genes: thiI (AKJ65_03395, A0A133UKQ1)
  [ThiI sulfur-carrier protein]-S-sulfanyl-L-cysteine + a uridine in tRNA + 2 reduced [2Fe-2S]-[ferredoxin] + ATP + H(+) = [ThiI sulfur-carrier protein]-L-cysteine + a 4-thiouridine in tRNA + 2 oxidized [2Fe-2S]-[ferredoxin] + AMP + diphosphate [RHEA:24176]
  [ThiS sulfur-carrier protein]-C-terminal Gly-Gly-AMP + S-sulfanyl-L-cysteinyl-[cysteine desulfurase] + AH2 = [ThiS sulfur-carrier protein]-C-terminal-Gly-aminoethanethioate + L-cysteinyl-[cysteine desulfurase] + A + AMP + 2 H(+) [RHEA:43340]
Member: phosphomethylpyrimidine synthase (EC 4.1.99.17). Genes: thiC (AKJ65_07090, A0A133UEW9)
  5-amino-1-(5-phospho-beta-D-ribosyl)imidazole + S-adenosyl-L-methionine = 4-amino-2-methyl-5-(phosphooxymethyl)pyrimidine + CO + 5'-deoxyadenosine + formate + L-methionine + 3 H(+) [RHEA:24840]
Member: sulfide-dependent adenosine diphosphate thiazole synthase (EC 2.4.2.59). Genes: thi4 (AKJ65_00005, A0A133UNW9)
  hydrogen sulfide + glycine + NAD(+) = ADP-5-ethyl-4-methylthiazole-2-carboxylate + nicotinamide + 3 H2O + H(+) [RHEA:55704]

Pathway: thiamine diphosphate biosynthesis (cofactor biosynthesis) in candidate division MSBL1 archaeon SCGC-AAA259E19.
